Carbohydrate metabolism > sorbitol metabolism
Medicago truncatula, MapMan bin assignment (PLAZA 5.0)

Identifier: 3.5
Parent bin: Carbohydrate metabolism
Child terms with annotated genes: Carbohydrate metabolism > sorbitol metabolism > aldose 6-phosphate reductase (1); Carbohydrate metabolism > sorbitol metabolism > sorbitol dehydrogenase (2)

Carbohydrate metabolism > sorbitol metabolism > aldose 6-phosphate reductase (1):
Medtr4g072060

Carbohydrate metabolism > sorbitol metabolism > sorbitol dehydrogenase (2):
Medtr6g465010 Medtr6g466320
